Endocytosis - Ostreococcus tauri
KEGG pathway ota04144
Organism: Ostreococcus tauri (Eukaryotes > Plants > Green algae > Mamiellophyceae)
The steps and any description are KEGG's general ones. This genome's genes are matched to them by orthology.
Class: Cellular Processes > Transport and catabolism

Endocytosis is a mechanism for cells to remove ligands, nutrients, and plasma membrane (PM) proteins, and lipids from the cell surface, bringing them into the cell interior. Transmembrane proteins entering through clathrin-dependent endocytosis (CDE) have sequences in their cytoplasmic domains that bind to the APs (adaptor-related protein complexes) and enable their rapid removal from the PM. In addition to APs and clathrin, there are numerous accessory proteins including dynamin. Depending on the various proteins that enter the endosome membrane, these cargoes are sorted to distinct destinations. Some cargoes, such as nutrient receptors, are recycled back to the PM. Ubiquitylated membrane proteins, such as activated growth-factor receptors, are sorted into intraluminal vesicles and eventually end up in the lysosome lumen via multivesicular endosomes (MVEs). There are distinct mechanisms of clathrin-independent endocytosis (CIE) depending upon the cargo and the cell type.

## Interactions and regulation (reference wiring, genes placed by orthology)
* Key: -> activation, -| inhibition, => induced expression, =| repressed expression, --- binding, -+- dissociation, ..> indirect effect, -/- lost interaction, ... state change.
* OT_ostta04g02520 [CHMP5] --- OT_ostta10g00630 [VPS4]
* OT_ostta10g00630 [VPS4] --- OT_ostta15g01860 [VTA1]
* OT_ostta01g05880 [CHMP1] --- the complex of OT_ostta10g00630 [VPS4] + OT_ostta15g01860 [VTA1]; OT_ostta12g02000 [CHMP2A]
* OT_ostta17g02070 [CHMP4A_B] --- OT_ostta12g01050 [PDCD6IP]

## Genes
* OT_ostta18g00560: Phosphatidylinositol-4-phosphate 5-kinase, core [K00889; EC 2.7.1.68]
* OT_ostta07g04120: Phosphatidylinositol-4-phosphate 5-kinase, core [K00889; EC 2.7.1.68]
* OT_ostta02g05350: Phosphatidylinositol-4-phosphate 5-kinase, core [K00889; EC 2.7.1.68]
* OT_ostta01g01830: Clathrin, heavy chain/VPS, 7-fold repeat [K04646]
* OT_ostta13g02600: Clathrin alpha-adaptin/coatomer adaptor,appendage, C-terminal subdomain [K11824]
* OT_ostta16g02230: Clathrin adaptor, mu subunit, C-terminal [K11826]
* OT_ostta16g00545: Adaptor protein complex, sigma subunit [K11827]
* OT_ostta09g04180: ENTH/VHS [K12471]
* OT_ostta05g02830: EPS15 homology (EH) [K12472]
* OT_ostta14g02920: Actin-related protein 2 (Arp2) [K17260]
* OT_ostta01g02270: Actin-related protein 3 (Arp3) [K18584]
* OT_ostta03g04200: ARP2/3 complex, 34kDa subunit (p34-Arc) [K05758]
* OT_ostta20g00630: ARP2/3 complex, 21kDa subunit (p21-Arc) [K05756]
* OT_ostta01g01140: ARP2/3 complex, 20kDa subunit (P20-Arc) [K05755]
* OT_ostta02g01910: Heat shock protein 70 family [K03283]
* OT_ostta17g02030: Heat shock protein 70 family [K03283]
* OT_ostta06g00860: Tetratricopeptide repeat [K03283]
* OT_ostta09g03870: Heat shock protein 70 family [K03283]
* OT_ostta14g02050: WASH complex subunit 7, N-terminal [K18465]
* OT_ostta06g01010: WASH complex, subunit strumpellin [K18464]
* OT_ostta09g03710: WASH1 [K18461]
* OT_ostta18g00600: WASH complex, subunit CCDC53 [K18463]
* OT_ostta04g00630: Vacuolar protein sorting-associated protein 26 [K18466]
* OT_ostta07g03330: Vacuolar protein sorting-associated protein 35 [K18468]
* OT_ostta04g01810: Small GTPase superfamily, Ras type [K07897; EC 3.6.5.2]
* OT_ostta03g00300: Steadiness box [K12183]
* OT_ostta01g04450: Vacuolar protein sorting-associated, VPS28 [K12184]
* OT_ostta08g00640: EAP30 [K12188]
* OT_ostta13g01590: EAP30 [K12190]
* OT_ostta14g00450: ESCRT-II complex, vps25 subunit [K12189]
* OT_ostta17g02070: Snf7 [K12194]
* OT_ostta14g02830: Snf7 [K12193]
* OT_ostta12g02000: Guanylate kinase [K12191]
* OT_ostta10g00630: MIT [K12196]
* OT_ostta15g01860: Vacuolar protein sorting-associate protein Vta1/Callose synthase, N-terminal domain [K12199]
* OT_ostta01g05880: Snf7 [K12197]
* OT_ostta04g02520: Snf7 [K12198]
* OT_ostta12g01050: ALIX V-shaped domain [K12200]
* OT_ostta03g00290: Arfaptin homology (AH) domain/BAR domain [K17917]
* OT_ostta05g00080: Phox homologous domain [K17917]
* OT_ostta08g02570: Small GTPase superfamily, Rho type [K07888]
* OT_ostta04g00740: Sec1-like protein [K12479]
* OT_ostta05g02280: Small GTPase superfamily, Rab type [K07901]
* OT_ostta02g01490: Small GTPase superfamily, Rab type [K07904]
* OT_ostta14g02130: Arf GTPase activating protein [K12486]
* OT_ostta13g02790: Arf GTPase activating protein [K12489]
* OT_ostta03g03580: Arf GTPase activating protein [K12492]
* OT_ostta05g00670: Arf GTPase activating protein [K12492]
* OT_ostta01g05430: Arf GTPase activating protein [K12493]
* OT_ostta04g04260: Armadillo-like helical [K18442]
* OT_ostta10g01110: SEC7-like [K18443]
* OT_ostta12g02770: Small GTPase superfamily, ARF/SAR type [K07937]
* OT_ostta17g01370: Small GTPase superfamily, ARF/SAR type [K07937]
